# Coenzyme metabolism > phylloquinone biosynthesis

Organism: Calamus simplicifolius
Source: MapMan bin assignment (PLAZA 5.0)

Coenzyme metabolism > phylloquinone biosynthesis > isochorismate synthase (ICS) (1):
CALSI_Maker00013555

Coenzyme metabolism > phylloquinone biosynthesis > multifunctional phylloquinone biosynthesis protein (PHYLLO) (1):
CALSI_Maker00028865

Coenzyme metabolism > phylloquinone biosynthesis > 2-succinylbenzoate:CoA ligase (MenE) (1):
CALSI_Maker00018753

Coenzyme metabolism > phylloquinone biosynthesis > 1,4-dihydroxy-2-naphthoyl-CoA synthase (MenB/DHNS) (1):
CALSI_Maker00014906

Coenzyme metabolism > phylloquinone biosynthesis > 1,4-dihydroxy-2-naphthoyl-CoA thioesterase (MenH/DHNAT) (1):
CALSI_Maker00011453

Coenzyme metabolism > phylloquinone biosynthesis > 1,4-dihydroxy-2-naphtoate-phytyltransferase (MenA/ABC4) (1):
CALSI_Maker00045201

Identifier: 7.14
Parent bin: Coenzyme metabolism
Child terms with annotated genes: Coenzyme metabolism > phylloquinone biosynthesis > isochorismate synthase (ICS) (1); Coenzyme metabolism > phylloquinone biosynthesis > multifunctional phylloquinone biosynthesis protein (PHYLLO) (1); Coenzyme metabolism > phylloquinone biosynthesis > 2-succinylbenzoate:CoA ligase (MenE) (1); Coenzyme metabolism > phylloquinone biosynthesis > 1,4-dihydroxy-2-naphthoyl-CoA synthase (MenB/DHNS) (1); Coenzyme metabolism > phylloquinone biosynthesis > 1,4-dihydroxy-2-naphthoyl-CoA thioesterase (MenH/DHNAT) (1); Coenzyme metabolism > phylloquinone biosynthesis > 1,4-dihydroxy-2-naphtoate-phytyltransferase (MenA/ABC4) (1)
